Methylglyoxal degradation in Sphingorhabdus contaminans

Class: Secondary metabolite metabolism. Proteins placed by automatic annotation (unreviewed entries).

Sub-pathway: (R)-lactate from methylglyoxal
Step 2 of 2: hydroxyacylglutathione hydrolase (EC 3.1.2.6). Genes: gloB (FOM92_14120, A0A553WC20)
  an S-(2-hydroxyacyl)glutathione + H2O = a 2-hydroxy carboxylate + glutathione + H(+) [RHEA:21864]
